Non-phosphorylated Entner-Doudoroff pathway in Anabaena cylindrica PCC 7122

Genome GCF_000317695.1 (Cyanobacteriota); 5 of 11 orthologous groups present.

- Gdh, Glucose 1-dehydrogenase (COG1063; EC 1.1.1.47): ANACY_RS01215 (WP_015212511.1, 348 aa), ANACY_RS06660 (WP_015213517.1, 388 aa), ANACY_RS12810 (WP_015214661.1, 343 aa), ANACY_RS24135 (WP_015216851.1, 317 aa)
- Gnl, Gluconolactonase (COG3386; EC 3.1.1.17): ANACY_RS26450 (WP_015217303.1, 311 aa), ANACY_RS28390 (WP_042466302.1, 11150 aa)
- GntK, Gluconate kinase (COG3265; EC 2.7.1.12): ANACY_RS04160 (WP_015213074.1, 163 aa)
- GntF, Gluconate kinase (COG1070; EC 2.7.1.12): ANACY_RS17550 (WP_015215555.1, 418 aa)
- Gad, Gluconate dehydratase (COG4948; EC 4.2.1.39): ANACY_RS05605 (WP_015213352.1, 350 aa), ANACY_RS21845 (WP_015216393.1, 319 aa)
Not found in this genome: Gld (COG2303), CutA (COG1529), CutB (COG1319), CutC (COG2080), GckA (COG2379), GarK (COG1929)
